Organism: Aspergillus coremiiformis. Proteins placed by automatic annotation (unreviewed entries).

Sub-pathway: acetyl-CoA from acetate
Step 1 of 2: acetate kinase (EC 2.7.2.1). Genes: BDV28DRAFT_151167 (A0A5N6YXL9)
  acetate + ATP = acetyl phosphate + ADP [RHEA:11352]

Pathway: acetyl-CoA biosynthesis (metabolic intermediate biosynthesis) in Aspergillus coremiiformis.
